A KEGG organism pathway
Organism: Bradysia coprophila (Eukaryotes > Animals > Insects > Diptera)
Derived from the reference map by orthology, which does not show that the pathway is active here.

Reaction sequence 1
(1) Palmitoyl-CoA => trans-Hexadec-2-enoyl-CoA. Palmitoyl-CoA + FAD <=> trans-Hexadec-2-enoyl-CoA + FADH2 (R01279, EC 1.3.3.6, 1.3.8.7, 1.3.8.8, 1.3.8.9). Catalysed by acyl-CoA oxidase: 119070094, 119074113, 119075875, 119078730, 119079900, 119080416, 119080561, 119084630; acyl-CoA dehydrogenase: 119071033, 119071034, 119080183, 119080187, 119080460; long-chain-acyl-CoA dehydrogenase: 119084328; very long chain acyl-CoA dehydrogenase: Acadvl (119085955).
(2) trans-Hexadec-2-enoyl-CoA <=> (S)-3-Hydroxyhexadecanoyl-CoA. (S)-3-Hydroxyhexadecanoyl-CoA <=> trans-Hexadec-2-enoyl-CoA + H2O (R04738, EC 4.2.1.17). Catalysed by enoyl-CoA hydratase: Echs1 (119069836); enoyl-CoA hydratase / long-chain 3-hydroxyacyl-CoA dehydrogenase: Mtpalpha (119072832).
(3) (S)-3-Hydroxyhexadecanoyl-CoA <=> 3-Oxopalmitoyl-CoA. (S)-3-Hydroxyhexadecanoyl-CoA + NAD+ <=> 3-Oxopalmitoyl-CoA + NADH + H+ (R04737, EC 1.1.1.211, 1.1.1.35). Catalysed by 3-hydroxyacyl-CoA dehydrogenase: 119082371, 119082373; enoyl-CoA hydratase / long-chain 3-hydroxyacyl-CoA dehydrogenase: Mtpalpha.
(4) 3-Oxopalmitoyl-CoA <=> Tetradecanoyl-CoA + Acetyl-CoA. Tetradecanoyl-CoA + Acetyl-CoA <=> CoA + 3-Oxopalmitoyl-CoA (R03991, EC 2.3.1.16). Catalysed by acetyl-CoA acyltransferase 2: yip2 (119073554); acetyl-CoA acyltransferase: Mtpbeta (119066915).
(5) Tetradecanoyl-CoA => trans-Tetradec-2-enoyl-CoA. Tetradecanoyl-CoA + FAD <=> trans-Tetradec-2-enoyl-CoA + FADH2 (R03990, EC 1.3.3.6, 1.3.8.7, 1.3.8.8, 1.3.8.9). Catalysed by acyl-CoA oxidase: 119070094, 119074113, 119075875, 119078730, 119079900, 119080416, 119080561, 119084630; acyl-CoA dehydrogenase: 119071033, 119071034, 119080183, 119080187, 119080460; long-chain-acyl-CoA dehydrogenase: 119084328; very long chain acyl-CoA dehydrogenase: Acadvl.
(6) trans-Tetradec-2-enoyl-CoA <=> (S)-3-Hydroxytetradecanoyl-CoA. (S)-3-Hydroxytetradecanoyl-CoA <=> trans-Tetradec-2-enoyl-CoA + H2O (R04740, EC 4.2.1.17). Catalysed by enoyl-CoA hydratase: Echs1; enoyl-CoA hydratase / long-chain 3-hydroxyacyl-CoA dehydrogenase: Mtpalpha.
(7) (S)-3-Hydroxytetradecanoyl-CoA <=> 3-Oxotetradecanoyl-CoA. (S)-3-Hydroxytetradecanoyl-CoA + NAD+ <=> 3-Oxotetradecanoyl-CoA + NADH (R04739, EC 1.1.1.211, 1.1.1.35). Catalysed by 3-hydroxyacyl-CoA dehydrogenase: 119082371, 119082373; enoyl-CoA hydratase / long-chain 3-hydroxyacyl-CoA dehydrogenase: Mtpalpha.
(8) 3-Oxotetradecanoyl-CoA <=> Lauroyl-CoA + Acetyl-CoA. Lauroyl-CoA + Acetyl-CoA <=> CoA + 3-Oxotetradecanoyl-CoA (R03858, EC 2.3.1.16). Catalysed by acetyl-CoA acyltransferase 2: yip2; acetyl-CoA acyltransferase: Mtpbeta.
(9) Lauroyl-CoA => 2-trans-Dodecenoyl-CoA. Lauroyl-CoA + FAD <=> 2-trans-Dodecenoyl-CoA + FADH2 (R03857, EC 1.3.3.6, 1.3.8.7, 1.3.8.8). Catalysed by acyl-CoA oxidase: 119070094, 119074113, 119075875, 119078730, 119079900, 119080416, 119080561, 119084630; acyl-CoA dehydrogenase: 119071033, 119071034, 119080183, 119080187, 119080460; long-chain-acyl-CoA dehydrogenase: 119084328.
(10) 2-trans-Dodecenoyl-CoA <=> (S)-3-Hydroxydodecanoyl-CoA. (S)-3-Hydroxydodecanoyl-CoA <=> 2-trans-Dodecenoyl-CoA + H2O (R04170, EC 4.2.1.17). Catalysed by enoyl-CoA hydratase: Echs1; enoyl-CoA hydratase / long-chain 3-hydroxyacyl-CoA dehydrogenase: Mtpalpha.
(11) (S)-3-Hydroxydodecanoyl-CoA <=> 3-Oxododecanoyl-CoA. (S)-3-Hydroxydodecanoyl-CoA + NAD+ <=> 3-Oxododecanoyl-CoA + NADH + H+ (R04741, EC 1.1.1.211, 1.1.1.35). Catalysed by 3-hydroxyacyl-CoA dehydrogenase: 119082371, 119082373; enoyl-CoA hydratase / long-chain 3-hydroxyacyl-CoA dehydrogenase: Mtpalpha.
(12) 3-Oxododecanoyl-CoA <=> Decanoyl-CoA + Acetyl-CoA. Decanoyl-CoA + Acetyl-CoA <=> CoA + 3-Oxododecanoyl-CoA (R04742, EC 2.3.1.16). Catalysed by acetyl-CoA acyltransferase 2: yip2; acetyl-CoA acyltransferase: Mtpbeta.
(13) Decanoyl-CoA => trans-Dec-2-enoyl-CoA. Decanoyl-CoA + FAD <=> trans-Dec-2-enoyl-CoA + FADH2 (R04754, EC 1.3.3.6, 1.3.8.7, 1.3.8.8). Catalysed by acyl-CoA oxidase: 119070094, 119074113, 119075875, 119078730, 119079900, 119080416, 119080561, 119084630; acyl-CoA dehydrogenase: 119071033, 119071034, 119080183, 119080187, 119080460; long-chain-acyl-CoA dehydrogenase: 119084328.
(14) trans-Dec-2-enoyl-CoA <=> (S)-Hydroxydecanoyl-CoA. (S)-Hydroxydecanoyl-CoA <=> trans-Dec-2-enoyl-CoA + H2O (R04744, EC 4.2.1.17). Catalysed by enoyl-CoA hydratase: Echs1; enoyl-CoA hydratase / long-chain 3-hydroxyacyl-CoA dehydrogenase: Mtpalpha.
(15) (S)-Hydroxydecanoyl-CoA <=> 3-Oxodecanoyl-CoA. (S)-Hydroxydecanoyl-CoA + NAD+ <=> 3-Oxodecanoyl-CoA + NADH + H+ (R04743, EC 1.1.1.211, 1.1.1.35). Catalysed by 3-hydroxyacyl-CoA dehydrogenase: 119082371, 119082373; enoyl-CoA hydratase / long-chain 3-hydroxyacyl-CoA dehydrogenase: Mtpalpha.
(16) 3-Oxodecanoyl-CoA <=> Octanoyl-CoA + Acetyl-CoA. Octanoyl-CoA + Acetyl-CoA <=> CoA + 3-Oxodecanoyl-CoA (R03778, EC 2.3.1.16). Catalysed by acetyl-CoA acyltransferase 2: yip2; acetyl-CoA acyltransferase: Mtpbeta.
(17) Octanoyl-CoA => trans-Oct-2-enoyl-CoA. Octanoyl-CoA + FAD <=> trans-Oct-2-enoyl-CoA + FADH2 (R03777, EC 1.3.3.6, 1.3.8.7, 1.3.8.8). Catalysed by acyl-CoA oxidase: 119070094, 119074113, 119075875, 119078730, 119079900, 119080416, 119080561, 119084630; acyl-CoA dehydrogenase: 119071033, 119071034, 119080183, 119080187, 119080460; long-chain-acyl-CoA dehydrogenase: 119084328.
(18) trans-Oct-2-enoyl-CoA <=> (S)-3-Hydroxyoctanoyl-CoA. (S)-3-Hydroxyoctanoyl-CoA <=> trans-Oct-2-enoyl-CoA + H2O (R04746, EC 4.2.1.17). Catalysed by enoyl-CoA hydratase: Echs1; enoyl-CoA hydratase / long-chain 3-hydroxyacyl-CoA dehydrogenase: Mtpalpha.
(19) (S)-3-Hydroxyoctanoyl-CoA <=> 3-Oxooctanoyl-CoA. (S)-3-Hydroxyoctanoyl-CoA + NAD+ <=> 3-Oxooctanoyl-CoA + NADH + H+ (R04745, EC 1.1.1.211, 1.1.1.35). Catalysed by 3-hydroxyacyl-CoA dehydrogenase: 119082371, 119082373; enoyl-CoA hydratase / long-chain 3-hydroxyacyl-CoA dehydrogenase: Mtpalpha.
(20) 3-Oxooctanoyl-CoA <=> Hexanoyl-CoA + Acetyl-CoA. Hexanoyl-CoA + Acetyl-CoA <=> CoA + 3-Oxooctanoyl-CoA (R04747, EC 2.3.1.16). Catalysed by acetyl-CoA acyltransferase 2: yip2; acetyl-CoA acyltransferase: Mtpbeta.
(21) Hexanoyl-CoA => trans-Hex-2-enoyl-CoA. Hexanoyl-CoA + FAD <=> trans-Hex-2-enoyl-CoA + FADH2 (R04751, EC 1.3.3.6, 1.3.8.1, 1.3.8.5, 1.3.8.7, 1.3.8.8). Catalysed by acyl-CoA oxidase: 119070094, 119074113, 119075875, 119078730, 119079900, 119080416, 119080561, 119084630; butyryl-CoA dehydrogenase: Arc42 (119068376), 119081966; acyl-CoA dehydrogenase: 119071033, 119071034, 119080183, 119080187, 119080460; long-chain-acyl-CoA dehydrogenase: 119084328; short-chain 2-methylacyl-CoA dehydrogenase: 119068617.
(22) trans-Hex-2-enoyl-CoA <=> (S)-Hydroxyhexanoyl-CoA. (S)-Hydroxyhexanoyl-CoA <=> trans-Hex-2-enoyl-CoA + H2O (R04749, EC 4.2.1.17). Catalysed by enoyl-CoA hydratase: Echs1; enoyl-CoA hydratase / long-chain 3-hydroxyacyl-CoA dehydrogenase: Mtpalpha.
(23) (S)-Hydroxyhexanoyl-CoA <=> 3-Oxohexanoyl-CoA. (S)-Hydroxyhexanoyl-CoA + NAD+ <=> 3-Oxohexanoyl-CoA + NADH + H+ (R04748, EC 1.1.1.211, 1.1.1.35). Catalysed by 3-hydroxyacyl-CoA dehydrogenase: 119082371, 119082373; enoyl-CoA hydratase / long-chain 3-hydroxyacyl-CoA dehydrogenase: Mtpalpha.
(24) 3-Oxohexanoyl-CoA <=> Butanoyl-CoA + Acetyl-CoA. Acetyl-CoA + Butanoyl-CoA <=> CoA + 3-Oxohexanoyl-CoA (R01177, EC 2.3.1.16, 2.3.1.9). Catalysed by acetyl-CoA C-acetyltransferase: Acat1 (119070663), Acat2 (119083075); acetyl-CoA acyltransferase 2: yip2; acetyl-CoA acyltransferase: Mtpbeta.
(25) Butanoyl-CoA => Crotonoyl-CoA. Butanoyl-CoA + FAD <=> FADH2 + Crotonoyl-CoA (R01175, EC 1.3.3.6, 1.3.8.1, 1.3.8.7). Catalysed by acyl-CoA oxidase: 119070094, 119074113, 119075875, 119078730, 119079900, 119080416, 119080561, 119084630; butyryl-CoA dehydrogenase: Arc42, 119081966; acyl-CoA dehydrogenase: 119071033, 119071034, 119080183, 119080187, 119080460; short-chain 2-methylacyl-CoA dehydrogenase: 119068617.
(26) Crotonoyl-CoA <=> (S)-3-Hydroxybutanoyl-CoA. (S)-3-Hydroxybutanoyl-CoA <=> Crotonoyl-CoA + H2O (R03026, EC 4.2.1.17). Catalysed by enoyl-CoA hydratase: Echs1; enoyl-CoA hydratase / long-chain 3-hydroxyacyl-CoA dehydrogenase: Mtpalpha.
(27) (S)-3-Hydroxybutanoyl-CoA <=> Acetoacetyl-CoA. (S)-3-Hydroxybutanoyl-CoA + NAD+ <=> Acetoacetyl-CoA + NADH + H+ (R01975, EC 1.1.1.35). Catalysed by 3-hydroxyacyl-CoA dehydrogenase: 119082371, 119082373.
(28) Acetoacetyl-CoA <=> Acetyl-CoA. 2 Acetyl-CoA <=> CoA + Acetoacetyl-CoA (R00238, EC 2.3.1.16, 2.3.1.9). Catalysed by acetyl-CoA C-acetyltransferase: Acat1, Acat2; acetyl-CoA acyltransferase 2: yip2; acetyl-CoA acyltransferase: Mtpbeta.

Further reactions
* Hexadecanoic acid <=> Palmitoyl-CoA. ATP + Hexadecanoic acid + CoA <=> AMP + Palmitoyl-CoA + Diphosphate (R01280, EC 6.2.1.3). Catalysed by long-chain-fatty-acid---CoA ligase: 119066876, Acsl (119071703); long-chain-fatty-acid---CoA ligase: bgm (119072569).
* L-Palmitoylcarnitine => Palmitoyl-CoA. Palmitoyl-CoA + L-Carnitine <=> CoA + L-Palmitoylcarnitine (R01923, EC 2.3.1.21). Catalysed by carnitine O-palmitoyltransferase 1, liver isoform: 119073459, 119074571, 119074572, whd (119079999), 119080684; carnitine O-palmitoyltransferase 2: CPT2 (119085089).
* Glutaryl-CoA => Crotonoyl-CoA. Glutaryl-CoA + FAD <=> FADH2 + Crotonoyl-CoA + CO2 (R02487, EC 1.3.8.6). Catalysed by glutaryl-CoA dehydrogenase: 119082243.
* cis,cis-3,6-Dodecadienoyl-CoA <=> trans,cis-Lauro-2,6-dienoyl-CoA (R04756, EC 5.3.3.8). Catalysed by Delta3-Delta2-enoyl-CoA isomerase: 119081694, 119081695, 119082392; Delta3-Delta2-enoyl-CoA isomerase: 119067311, 119074639.
* Primary alcohol <=> Aldehyde. Primary alcohol + NAD+ <=> Aldehyde + NADH + H+ (R00623, EC 1.1.1.1). Catalysed by S-(hydroxymethyl)glutathione dehydrogenase / alcohol dehydrogenase: Fdh (119068727), 119071929, 119084974, 119084975.
* Aldehyde <=> Fatty acid. Aldehyde + NAD+ + H2O <=> Fatty acid + NADH + H+ (R00631, EC 1.2.1.3). Catalysed by aldehyde dehydrogenase (NAD+): 119069342, 119069345, Aldh (119081015), 119082402, 119085058, 119085254; aldehyde dehydrogenase family 7 member A1: Aldh7A1 (119070278).

Name of this pathway: Fatty acid degradation - Bradysia coprophila
KEGG pathway bcoo00071
Class: Metabolism > Lipid metabolism

Modules complete in this genome
* beta-Oxidation, acyl-CoA synthesis (M00086)
* beta-Oxidation (M00087)
